# Protein biosynthesis > ribosome biogenesis > large ribosomal subunit (LSU) > LSU proteome > component RPL4

Organism: Acer truncatum
Source: MapMan bin assignment (PLAZA 5.0)

Genes assigned to this bin (4):
Atru.chr1.1521 Atru.chr1.1525 Atru.chr1.1528 Atru.chr8.2546

Identifier: 17.1.2.1.2
Parent bin: Protein biosynthesis > ribosome biogenesis > large ribosomal subunit (LSU) > LSU proteome
